Organism: Actinidia chinensis

Inferred computationally, by protein orthology, from the curated rice pathway; names of forms and residue numbers follow that pathway's proteins.

Steps in order:

Step 1. Cyanate lyase
Inputs: HCO3- + cyanate + H+
Outputs: CO2 + carbamate
Takes place in: cytosol
Enzyme or catalyst: CEY00_Acc02044, cyanate hydratase activity (EC 4.2.1.104)
Where:
  HCO3- = hydrogencarbonate
Next: step 2

Step 2. carbonic anhydrase
Inputs: CO2 + H2O
Outputs: HCO3-
Takes place in: cytosol
Enzyme or catalyst: carbonate dehydratase, carbonate dehydratase activity (EC 4.2.1.1)
Where:
  carbonate dehydratase = any of Homologues of bifunctional monodehydroascorbate reductase and carbonic anhydrasenectarin-3 precursor (LOC_OS02G33030), Homologues of bifunctional monodehydroascorbate reductase and carbonic anhydrasenectarin-3 precursor (LOC_OS08G32750), Homologues of carbonic anhydrase (LOC_OS01G45274), Homologues of carbonic anhydrase (LOC_OS09G28910)
  Homologues of bifunctional monodehydroascorbate reductase and carbonic anhydrasenectarin-3 precursor (LOC_OS02G33030) = any of CEY00_Acc13416, CEY00_Acc08407
  Homologues of bifunctional monodehydroascorbate reductase and carbonic anhydrasenectarin-3 precursor (LOC_OS08G32750) = any of CEY00_Acc16888, CEY00_Acc08463
  Homologues of carbonic anhydrase (LOC_OS01G45274) = any of CEY00_Acc30626, CEY00_Acc05674, CEY00_Acc14196, CEY00_Acc32822, CEY00_Acc18143
  Homologues of carbonic anhydrase (LOC_OS09G28910) = any of CEY00_Acc06825, CEY00_Acc06802

Members (12): CEY00_Acc02044, CEY00_Acc05674, CEY00_Acc06802, CEY00_Acc06825, CEY00_Acc08407, CEY00_Acc08463, CEY00_Acc13416, CEY00_Acc14196, CEY00_Acc16888, CEY00_Acc18143, CEY00_Acc30626, CEY00_Acc32822

Pathway: Cyanate degradation
Plant Reactome R-ACH-1119586; GO: cyanate catabolic process (GO:0009440)

Part of: Inorganic nutrients metabolism